Phospholipid Biosynthesis (SMP0457322)

Organism: Pseudoflavonifractor capillosus ATCC 29799
Category: Metabolite Pathway / Metabolic
Propagated by homology from SMP0001017

Reactions among these elements:
1. a CDP-diacylglycerol  + an L-1-phosphatidyl-glycerol  => a Cardiolipin + Cytidine monophosphate; catalysed by Cardiolipin synthase
2. an L-1-phosphatidyl-glycerol  => a Cardiolipin + Glycerol; catalysed by cardiolipin synthase
3. a CDP-diacylglycerol  + Glycerol 3-phosphate => an L-1-phosphatidylglycerol-phosphate  + Hydrogen Ion + Cytidine monophosphate; catalysed by CDP-diacylglycerol--glycerol-3-phosphate 3-phosphatidyltransferase

Proteins:
Glycerol-3-phosphate dehydrogenase [NAD(P)+]; Phosphatidate cytidylyltransferase; Cardiolipin synthase; CDP-diacylglycerol--glycerol-3-phosphate 3-phosphatidyltransferase; Pyruvate dehydrogenase

Genes in the diagram:
gpsA, BACCAP_02772, BACCAP_01941, cdsA, BACCAP_00812, polC, BACCAP_04136, BACCAP_02589, BACCAP_03662, pgsA

Compounds and other labels in the diagram:
a cardiolipin; a CDP-diacylglycerol; acyl-[acp] ; a holo-[acyl-carrier protein]; an L-1-phosphatidyl-glycerol; an L-1-Phosphatidylethanolamine; an L-1-phosphatidylglycerol-phosphate; an L-1-phosphatidylserine; Carbon dioxide; Coenzyme A; Cytidine monophosphate; Cytidine triphosphate; Dihydroxyacetone phosphate; Ethanolamine; Glycerol; Glycerol 3-phosphate; Hydrogen Ion; L-Serine; long-chain fatty acyl-CoA; Lysophosphatidic acid; NADP; NADPH; Phosphate; Phosphatidic Acid; Protein; Pyrophosphate; Water

Description:
Phospholipids are membrane components in E. coli. The major phospholipids of E. coli are phosphatidylethanolamine, phosphatidylglycerol, and cardiolipin. All phospholipids contain sn-glycerol-3-phosphate esterified with fatty acids at the sn-1 and sn-2 positions. The reaction starts from a glycerone phosphate (dihydroxyacetone phosphate) produced in glycolysis. The glycerone phosphate is transformed into an sn-glycerol 3-phosphate (glycerol 3 phosphate) by NADPH-driven glycerol-3-phosphate dehydrogenase. sn-Glycerol 3-phosphate is transformed to a 1-acyl-sn-glycerol 3-phosphate (lysophosphatidic acid). This can be achieved by an sn-glycerol-3-phosphate acyltransferase that interacts either with a long-chain acyl-CoA or with an acyl-[acp]. The 1-acyl-sn-glycerol 3-phosphate is transformed into a 1,2-diacyl-sn-glycerol 3-phosphate (phosphatidic acid) through a 1-acylglycerol-3-phosphate O-acyltransferase. This compound is then converted into a CPD-diacylglycerol through a CTP phosphatidate cytididyltransferase. CPD-diacylglycerol can be transformed either into an L-1-phosphatidylserine or an L-1-phosphatidylglycerol-phosphate through a phosphatidylserine synthase or a phosphatidylglycerophosphate synthase, respectively. The L-1-phosphatidylserine transforms into L-1-phosphatidylethanolamine through a phosphatidylserine decarboxylase. On the other hand, L-1-phosphatidylglycerol-phosphate gets transformed into an L-1-phosphatidyl-glycerol through a phosphatidylglycerophosphatase. These 2 products combine to produce a cardiolipin and an ethanolamine. The L-1 phosphatidyl-glycerol can also interact with cardiolipin synthase resulting in a glycerol and a cardiolipin.